One subsystem of 701042.4 (emmamglass/ProbioticsAndWomensHealth), a genome-scale metabolic model of Mycobacterium marseillense: 3 reactions and 48 genes.
The model file names no subsystems; reactions are grouped by the subsystem or pathway that their identifiers have in BiGG, VMH, KEGG or MetaCyc, so a group may be only a fragment of its pathway.
The model names genes by KEGG entries, such as mmal:CKJ54_01270. These are probably homologs, not this organism's own genes.

- Myristoyl-CoA + O2 -> H2O2 + (2E)-Tetradecenoyl-CoA in the cytosol. Acyl-Coa Oxidase (EC 1.3.3.6), encoded by mmal:CKJ54_01270 or rin:ACS15_4403 or mmi:MMAR_3982 or mmal:CKJ54_22370 or mmal:CKJ54_10525 or rha:RHA1_ro10306 or cuh:BJN34_31060 or reh:H16_B0722 or psey:GU243_03785 or mit:OCO_13750 or mmal:CKJ54_17930 or mmal:CKJ54_00155 or rpa:RPA1710 or rpe:RPE_3823 or rpd:RPD_4007 or mmal:CKJ54_18375 or mtuc:J113_21320 or mmal:CKJ54_10545 or mmal:CKJ54_04770 or mmal:CKJ54_08875 or mmal:CKJ54_23125 or rpc:RPC_2197 or err:DVR09_05375 or mmal:CKJ54_03855 or eke:EK0264_09235 or rpa:RPA4798 or mmal:CKJ54_13035 or fre:Franean1_4497 or psee:FRP1_20730 or cdo:CDOO_09020 or fal:FRAAL2621 or rpa:RPA1709 or reu:Reut_B3835 or brk:CWS35_35550 or rpt:Rpal_1908 or mmal:CKJ54_01050 or hru:Halru_1330 or rca:Rcas_1889 or mmal:CKJ54_00695 or mmal:CKJ54_18420 or dit:C3V38_08715 or mmal:CKJ54_23690.
- Palmitoyl-CoA + O2 -> (2E)-Hexadecenoyl-CoA + H2O2 in the cytosol. Acyl-Coa Oxidase (EC 1.3.3.6), encoded by mmal:CKJ54_01270 or rin:ACS15_4403 or mmi:MMAR_3982 or mmal:CKJ54_22370 or mmal:CKJ54_10525 or gau:GAU_0440 or rha:RHA1_ro10306 or cuh:BJN34_31060 or reh:H16_B0722 or psey:GU243_03785 or mit:OCO_13750 or mmal:CKJ54_17930 or mmal:CKJ54_00155 or rpa:RPA1710 or rpe:RPE_3823 or rpd:RPD_4007 or mmal:CKJ54_18375 or mtuc:J113_21320 or mmal:CKJ54_10545 or mmal:CKJ54_04770 or mmal:CKJ54_08875 or mmal:CKJ54_23125 or rpc:RPC_2197 or err:DVR09_05375 or mmal:CKJ54_03855 or eke:EK0264_09235 or rpa:RPA4798 or mmal:CKJ54_13035 or fre:Franean1_4497 or psee:FRP1_20730 or cdo:CDOO_09020 or fal:FRAAL2621 or rpa:RPA1709 or reu:Reut_B3835 or brk:CWS35_35550 or rpt:Rpal_1908 or mmal:CKJ54_01050 or hru:Halru_1330 or rca:Rcas_1889 or mmal:CKJ54_00695 or mmal:CKJ54_18420 or dit:C3V38_08715 or mmal:CKJ54_23690.
- Hexanoyl-CoA + O2 -> (2E)-Hexenoyl-CoA + H2O2 in the cytosol. Acyl-Coa Oxidase (EC 1.3.3.6), encoded by mmal:CKJ54_01270 or rin:ACS15_4403 or mmi:MMAR_3982 or mmal:CKJ54_22370 or mmal:CKJ54_10525 or rha:RHA1_ro10306 or cuh:BJN34_31060 or reh:H16_B0722 or psey:GU243_03785 or mit:OCO_13750 or mmal:CKJ54_17930 or mmal:CKJ54_00155 or rpa:RPA1710 or rpe:RPE_3823 or rpd:RPD_4007 or bmb:BruAb1_1314 or mmal:CKJ54_18375 or mtuc:J113_21320 or mmal:CKJ54_10545 or mmal:CKJ54_04770 or mmal:CKJ54_08875 or mmal:CKJ54_23125 or rpc:RPC_2197 or err:DVR09_05375 or mmal:CKJ54_03855 or eke:EK0264_09235 or rpa:RPA4798 or mmal:CKJ54_13035 or fre:Franean1_4497 or reh:H16_B0752 or psee:FRP1_20730 or cdo:CDOO_09020 or fal:FRAAL2621 or rpa:RPA1709 or reu:Reut_B3835 or brk:CWS35_35550 or gwc:GWCH70_3341 or rpt:Rpal_1908 or mmal:CKJ54_01050 or hru:Halru_1330 or rca:Rcas_1889 or sje:AAV35_002160 or mmal:CKJ54_00695 or ctc:CTC_01387 or mmal:CKJ54_18420 or dit:C3V38_08715 or mmal:CKJ54_23690.

Genes: mmal:CKJ54_01270, rin:ACS15_4403, mmi:MMAR_3982, mmal:CKJ54_22370, mmal:CKJ54_10525, rha:RHA1_ro10306, cuh:BJN34_31060, reh:H16_B0722, psey:GU243_03785, mit:OCO_13750, mmal:CKJ54_17930, mmal:CKJ54_00155, rpa:RPA1710, rpe:RPE_3823, rpd:RPD_4007, mmal:CKJ54_18375, mtuc:J113_21320, mmal:CKJ54_10545, mmal:CKJ54_04770, mmal:CKJ54_08875, mmal:CKJ54_23125, rpc:RPC_2197, err:DVR09_05375, mmal:CKJ54_03855, eke:EK0264_09235, rpa:RPA4798, mmal:CKJ54_13035, fre:Franean1_4497, psee:FRP1_20730, cdo:CDOO_09020, fal:FRAAL2621, rpa:RPA1709, reu:Reut_B3835, brk:CWS35_35550, rpt:Rpal_1908, mmal:CKJ54_01050, hru:Halru_1330, rca:Rcas_1889, mmal:CKJ54_00695, mmal:CKJ54_18420, dit:C3V38_08715, mmal:CKJ54_23690, gau:GAU_0440, bmb:BruAb1_1314, reh:H16_B0752, gwc:GWCH70_3341, sje:AAV35_002160, ctc:CTC_01387

Subsystem: fatty acid beta-oxidation II (peroxisome)